One subsystem of EMBL GEMs Marinilactibacillus psychrotolerans DSM 19582, a genome-scale metabolic model of Marinilactibacillus psychrotolerans DSM 19582: 11 reactions and 9 genes.
The model file names no subsystems; reactions are grouped by the subsystem or pathway that their identifiers have in BiGG, VMH, KEGG or MetaCyc, so a group may be only a fragment of its pathway.

- ATP [cytosol] + H2O [cytosol] + Calcium [extracellular space] → ADP [cytosol] + Calcium [cytosol] + H+ [cytosol] + Phosphate [cytosol]. Calcium transport via ABC system (EC 3.6.3.8), encoded by MPS01_RS03920 [WP_091761965_1].
- Glycerol 3-phosphate + Ubiquinone-8 → Dihydroxyacetone phosphate + Ubiquinol-8 in the cytosol. Glycerol-3-phosphate dehydrogenase (ubiquinone-8), encoded by MPS01_RS00365 [WP_091759883_1].
- Glycerol 3-phosphate + Menaquinone 8 → Dihydroxyacetone phosphate + Menaquinol 8 in the cytosol. Glycerol-3-phosphate dehydrogenase (menaquinone-8), encoded by MPS01_RS00365 [WP_091759883_1].
- H+ + NADPH + Ubiquinone-8 → NADP+ + Ubiquinol-8 in the cytosol. NADPH Quinone Reductase (Ubiquinone-8), encoded by MPS01_RS07345 [WP_091762252_1].
- NAD+ + NADPH → NADH + NADP+ in the cytosol. NAD transhydrogenase (EC 1.6.1.3), encoded by MPS01_RS08790 [WP_091762773_1].
- 2 H+ [cytosol] + Nitrate [cytosol] + Ubiquinol-8 [cytosol] → H2O [cytosol] + Nitrite [cytosol] + Ubiquinone-8 [cytosol] + 2 H+ [extracellular space]. Nitrate reductase (Ubiquinol-8), no gene assigned.
- H2O + Pyruvate + Ubiquinone-8 → Acetate + CO2 + Ubiquinol-8 in the cytosol. Pyruvate oxidase, encoded by spxB [WP_091760903_1].
- H+ + NADPH + Ubiquinone → NADP+ + Ubiquinol in the cytosol. QRr, encoded by MPS01_RS02955 [WP_091761224_1].
- H+ + NADPH + Oxidized thioredoxin → NADP+ + Reduced thioredoxin in the cytosol. Thioredoxin reductase (NADPH) (EC 1.8.1.9), encoded by trxB [WP_087058886_1] or MPS01_RS00490 [WP_091759940_1] or MPS01_RS11490 [WP_091763483_1].
- 2-Demethylmenaquinone 8 + Glycerol 3-phosphate → 2-Demethylmenaquinol 8 + Dihydroxyacetone phosphate in the cytosol. Glycerol-3-phosphate dehydrogenase (demethylmenaquinone-8) (EC 1.1.99.5), encoded by MPS01_RS00365 [WP_091759883_1].
- 2-Demethylmenaquinol 8 [cytosol] + 2 H+ [periplasm] + Thiosulfate [periplasm] → 2-Demethylmenaquinone 8 [cytosol] + 2 H+ [cytosol] + Hydrogen sulfide [periplasm] + Sulfite [periplasm]. Thiosulfate Dehydrogenase Demethylmenaquinol 8  periplasm, no gene assigned.

Subsystem: Oxidative Phosphorylation